A KEGG organism pathway
Organism: Pseudoduganella umbonata (Prokaryotes > Bacteria > Betaproteobacteria > Pseudoduganella)
Derived from the reference map by orthology, which does not show that the pathway is active here.

Reaction sequence 1
1) 3-Phospho-D-glycerate => 3-Phosphonooxypyruvate. 3-Phospho-D-glycerate + NAD+ <=> 3-Phosphonooxypyruvate + NADH + H+ (R01513, EC 1.1.1.95). Catalysed by D-3-phosphoglycerate dehydrogenase / 2-oxoglutarate reductase: FCL38_19520.
2) 3-Phosphonooxypyruvate => O-Phospho-L-serine. O-Phospho-L-serine + 2-Oxoglutarate <=> 3-Phosphonooxypyruvate + L-Glutamate (R04173, EC 2.6.1.52). Catalysed by phosphoserine aminotransferase: serC (FCL38_27665).
3) O-Phospho-L-serine => L-Serine. O-Phospho-L-serine + H2O <=> L-Serine + Orthophosphate (R00582, EC 3.1.3.3). Catalysed by phosphoserine phosphatase: serB (FCL38_04440).

Reaction sequence 2 (genes listed for only part of it)
1) Glycine => L-Serine. 5,10-Methylenetetrahydrofolate + Glycine + H2O <=> Tetrahydrofolate + L-Serine (R00945, EC 2.1.2.1). Catalysed by glycine hydroxymethyltransferase: FCL38_28980.
2) L-Serine => Hydroxypyruvate. L-Serine + Glyoxylate <=> Hydroxypyruvate + Glycine (R00588, EC 2.6.1.45). Catalysed by alanine-glyoxylate transaminase / serine-glyoxylate transaminase / serine-pyruvate transaminase: FCL38_20785.
3) Hydroxypyruvate => D-Glycerate. D-Glycerate + NAD+ <=> Hydroxypyruvate + NADH + H+ (R01388, EC 1.1.1.29). Catalysed by glycerate dehydrogenase: FCL38_02655.
4) D-Glycerate => 2-Phospho-D-glycerate. D-Glycerate + ATP <=> 2-Phospho-D-glycerate + ADP (R08572, EC 2.7.1.165). Catalysed by glycerate 2-kinase: FCL38_07290, FCL38_07505, FCL38_23865.
5) 2-Phospho-D-glycerate <=> Phosphoenolpyruvate. 2-Phospho-D-glycerate <=> Phosphoenolpyruvate + H2O (R00658, EC 4.2.1.11). Catalysed by enolase 1/2/3: FCL38_13620.
6) Phosphoenolpyruvate => Oxaloacetate. Orthophosphate + Oxaloacetate <=> H2O + Phosphoenolpyruvate + CO2 (R00345, EC 4.1.1.31). Catalysed by phosphoenolpyruvate carboxylase: FCL38_07965, FCL38_29870.
7) Oxaloacetate => (S)-Malate. (S)-Malate + NAD+ <=> Oxaloacetate + NADH + H+ (R00342, EC 1.1.1.37). Catalysed by malate dehydrogenase: FCL38_12760.
8) (S)-Malate => L-Malyl-CoA. Reaction R01256. No gene is listed for this step.
9) L-Malyl-CoA => Glyoxylate. Reaction R00473. No gene is listed for this step.
10) Glyoxylate => Glycine. Reaction R00588 (FCL38_20785), as in step 2 of reaction sequence 2.

Reaction sequence 3 (genes listed for only part of it)
1) Formaldehyde => Glycerone. Reaction R01440. No gene is listed for this step.
2) Glycerone => Glycerone phosphate. Reaction R01011. No gene is listed for this step.
3) Glycerone phosphate <=> D-Fructose 1,6-bisphosphate. D-Fructose 1,6-bisphosphate <=> Glycerone phosphate + D-Glyceraldehyde 3-phosphate (R01068, EC 4.1.2.13). Catalysed by fructose-bisphosphate aldolase, class II: FCL38_17485.
4) D-Fructose 1,6-bisphosphate => D-Fructose 6-phosphate. D-Fructose 1,6-bisphosphate + H2O <=> D-Fructose 6-phosphate + Orthophosphate (R00762, EC 3.1.3.11). Catalysed by fructose-1,6-bisphosphatase I: FCL38_15385.

Further reactions
- Acetate <=> Acetyl phosphate. ATP + Acetate <=> ADP + Acetyl phosphate (R00315, EC 2.7.2.1). Catalysed by acetate kinase: FCL38_26045.
- Acetyl phosphate <=> Acetyl-CoA. Acetyl-CoA + Orthophosphate <=> CoA + Acetyl phosphate (R00230, EC 2.3.1.8). Catalysed by phosphate acetyltransferase: FCL38_26050.
- Acetate <=> Acetyl-CoA. ATP + Acetate + CoA <=> AMP + Diphosphate + Acetyl-CoA (R00235, EC 6.2.1.1). Catalysed by acetyl-CoA synthetase: acs (FCL38_26730).
- (2R)-3-Sulfolactate => 3-Sulfopyruvate. (2R)-3-Sulfolactate + NAD+ <=> 3-Sulfopyruvate + NADH + H+ (R07136, EC 1.1.1.37). Catalysed by malate dehydrogenase: FCL38_12760.
- D-Fructose 6-phosphate => D-Fructose 1,6-bisphosphate. ATP + D-Fructose 6-phosphate <=> ADP + D-Fructose 1,6-bisphosphate (R00756, EC 2.7.1.11). Catalysed by ATP-dependent phosphofructokinase / diphosphate-dependent phosphofructokinase: FCL38_17605.
- Methanol => Formaldehyde. Methanol + 2 Ferricytochrome cL <=> Formaldehyde + 2 Ferrocytochrome cL + 2 H+ (R01146, EC 1.1.2.10). Catalysed by lanthanide-dependent methanol dehydrogenase: FCL38_20010.
- L-Serine => 5,10-Methylenetetrahydromethanopterin. L-Serine + 5,6,7,8-Tetrahydromethanopterin <=> 5,10-Methylenetetrahydromethanopterin + Glycine + H2O (R09099, EC 2.1.2.1). Catalysed by glycine hydroxymethyltransferase: FCL38_28980.
- 2-Phospho-D-glycerate <=> 3-Phospho-D-glycerate (R01518, EC 5.4.2.11). Catalysed by 2,3-bisphosphoglycerate-dependent phosphoglycerate mutase: gpmA (FCL38_22095); 2,3-bisphosphoglycerate-dependent phosphoglycerate mutase: FCL38_25010.
- Formate => CO2. Formate + NAD+ <=> H+ + CO2 + NADH (R00519, EC 1.17.1.9). Catalysed by formate dehydrogenase major subunit: fdnG (FCL38_03305), FCL38_23300; formate dehydrogenase iron-sulfur subunit: fdxH (FCL38_03300), FCL38_23305; formate dehydrogenase subunit delta: FCL38_23295; formate dehydrogenase subunit gamma: FCL38_03295, FCL38_23310.
- Pyruvate => Phosphoenolpyruvate. ATP + Pyruvate + H2O <=> AMP + Phosphoenolpyruvate + Orthophosphate (R00199, EC 2.7.9.2). Catalysed by pyruvate, water dikinase: ppsA (FCL38_05850), ppsA (FCL38_08665).
- Formaldehyde <=> S-(Hydroxymethyl)glutathione. Glutathione + Formaldehyde <=> S-(Hydroxymethyl)glutathione (R06982, EC 4.4.1.22). Catalysed by S-(hydroxymethyl)glutathione synthase: gfa (FCL38_19970).
- S-(Hydroxymethyl)glutathione => S-Formylglutathione. S-(Hydroxymethyl)glutathione + NAD+ <=> S-Formylglutathione + NADH + H+ (R06983, EC 1.1.1.284). Catalysed by S-(hydroxymethyl)glutathione dehydrogenase / alcohol dehydrogenase: FCL38_19965, FCL38_25115.
- S-Formylglutathione => Formate. S-Formylglutathione + H2O <=> Formate + Glutathione (R00527, EC 3.1.2.12). Catalysed by S-formylglutathione hydrolase: fghA (FCL38_09725).

Other genes on the map
- FCL38_19985: quinoprotein dehydrogenase-associated putative ABC transporter substrate-binding protein

Name of this pathway: Methane metabolism - Pseudoduganella umbonata
KEGG pathway mum00680
Class: Metabolism > Energy metabolism

Modules complete in this genome
- Serine biosynthesis, glycerate-3P => serine (M00020)
